GDP-alpha-D-mannose biosynthesis in Neptunomonas japonica JAMM 1380

Class: Nucleotide-sugar biosynthesis. Proteins placed by automatic annotation (unreviewed entries).

Sub-pathway: GDP-alpha-D-mannose from alpha-D-mannose 1-phosphate (GTP route)
Step 1 of 1: mannose-1-phosphate guanylyltransferase (EC 2.7.7.13). Genes: manC (NEJAP_0919, A0A7R6SUZ9)
  alpha-D-mannose 1-phosphate + GTP + H(+) = GDP-alpha-D-mannose + diphosphate [RHEA:15229]
